Organism: Desulfococcus multivorans DSM 2059. Proteins placed by automatic annotation (unreviewed entries).

Sub-pathway: CoA from (R)-pantothenate
Step 1 of 5: pantothenate kinase (EC 2.7.1.33). Genes: coaX (dsmv_0776, S7TGY2)
  (R)-pantothenate + ATP = (R)-4'-phosphopantothenate + ADP + H(+) [RHEA:16373]
Step 3 of 5: phosphopantothenoylcysteine decarboxylase (EC 4.1.1.36); phosphopantothenate--cysteine ligase (CTP) (EC 6.3.2.5). Genes: coaBC (dsmv_0945, S7VDV9)
  N-[(R)-4-phosphopantothenoyl]-L-cysteine + H(+) = (R)-4'-phosphopantetheine + CO2 [RHEA:16793]
  (R)-4'-phosphopantothenate + L-cysteine + CTP = N-[(R)-4-phosphopantothenoyl]-L-cysteine + CMP + diphosphate + H(+) [RHEA:19397]
Step 4 of 5: pantetheine-phosphate adenylyltransferase (EC 2.7.7.3). Genes: coaD (dsmv_0349, S7UXJ1)
  (R)-4'-phosphopantetheine + ATP + H(+) = 3'-dephospho-CoA + diphosphate [RHEA:19801]
Step 5 of 5: dephospho-CoA kinase (EC 2.7.1.24). Genes: coaE (dsmv_2823, S7TPL6)
  3'-dephospho-CoA + ATP = ADP + CoA + H(+) [RHEA:18245]

Pathway: coenzyme A biosynthesis (cofactor biosynthesis) in Desulfococcus multivorans DSM 2059.
